Organism: Avicennia marina
Source: MapMan bin assignment (PLAZA 5.0)

Genes assigned to this bin (1):
- MSTRG.216

MapMan bin: Protein biosynthesis > organelle machinery > plastidial ribosome > small ribosomal subunit proteome > component psPSRP4
Identifier: 17.7.2.2.24
Parent bin: Protein biosynthesis > organelle machinery > plastidial ribosome > small ribosomal subunit proteome
